Organism: Alkalibaculum bacchi. Proteins placed by automatic annotation (unreviewed entries).

Sub-pathway: spermidine from putrescine
Step 1 of 1: spermidine synthase (EC 2.5.1.16). Genes: speE (DES36_1147, A0A366I1W1)
  S-adenosyl 3-(methylsulfanyl)propylamine + putrescine = S-methyl-5'-thioadenosine + spermidine + H(+) [RHEA:12721]

Pathway: spermidine biosynthesis (amine and polyamine biosynthesis) in Alkalibaculum bacchi.
